Glycolysis / Gluconeogenesis in unclassified Prevotella (metagenomic species pangenome msp_0948)
Subsystem of Gut microbiome atlas model msp_0948, a genome-scale metabolic model of unclassified Prevotella (metagenomic species pangenome msp_0948). It holds 10 reactions.
The model file names no subsystems; reactions are grouped by the subsystem or pathway that their identifiers have in BiGG, VMH, KEGG or MetaCyc, so a group may be only a fragment of its pathway.

1. ATP:pyruvate O2-phosphotransferase (rxn00148), EC 2.7.1.40
   ADP + Phosphoenolpyruvate → ATP + Pyruvate  (cytosol)

2. pyruvate:ferredoxin 2-oxidoreductase (CoA-acetylating) (rxn13974), EC 1.2.7.1
   CoA + Pyruvate + 2 Oxidizedferredoxin → CO2 + Acetyl-CoA + 2 H+ + 2 Reducedferredoxin  (cytosol)

3. alpha-D-Glucose 1-phosphate 1,6-phosphomutase (rxn00704), EC 5.4.2.2, 5.4.2.5
   Glucose-1-phosphate ⇌ D-glucose-6-phosphate  (cytosol)

4. alpha-D-Glucose 6-phosphate ketol-isomerase (rxn01977), EC 5.1.3.15, 5.3.1.9
   D-glucose-6-phosphate ⇌ beta-D-Glucose 6-phosphate  (cytosol)

5. beta-D-Glucose 6-phosphate ketol-isomerase (rxn02380), EC 5.3.1.9
   beta-D-Glucose 6-phosphate ⇌ D-fructose-6-phosphate  (cytosol)

6. D-Glyceraldehyde-3-phosphate ketol-isomerase (rxn00747), EC 5.3.1.1
   Glyceraldehyde3-phosphate ⇌ Glycerone-phosphate  (cytosol)

7. D-Glyceraldehyde-3-phosphate:NAD+ oxidoreductase(phosphorylating) (rxn00781), EC 1.2.1.12, 1.2.1.13, 1.2.1.59
   NAD + Phosphate + Glyceraldehyde3-phosphate ⇌ NADH + 1,3-Bisphospho-D-glycerate  (cytosol)

8. ATP:3-phospho-D-glycerate 1-phosphotransferase (rxn01100), EC 2.7.2.3
   ADP + 1,3-Bisphospho-D-glycerate → ATP + H+ + 3-Phosphoglycerate  (cytosol)

9. 2-Phospho-D-glycerate 2,3-phosphomutase (rxn01106), EC 5.4.2.1, 5.4.2.4
   2-Phospho-D-glycerate ⇌ 3-Phosphoglycerate  (cytosol)

10. alpha-D-Glucose 1-epimerase (rxn01171), EC 5.1.3.3
   D-Glucose ⇌ beta-D-Glucose  (cytosol)